Organism: Beta vulgaris subsp. vulgaris
Source: MapMan bin assignment (MapMan store resource 534)

NatA/NatE N-terminal acetylase complexes (3):
bv9_220530_kjew, bv3_054270_rggk, bv2_043370_spzs

NatB N-terminal acetylase complex (2):
bv7_161240_rdgo, bv7_175000_xpyt

NatC N-terminal acetylase complex (3):
bv4_080410_shdd, bv6_151790_epnc, bv8_193630_xpiw

N-terminal acetylase (1):
bv1_002230_pwhy

N-terminal acetylase (1):
bv3_049680_rihe

N-terminal acetylase (1):
bv3_067810_wenn

Deacetylase (1):
bv8_201360_snhm

MapMan bin: Protein modification > acetylation
Identifier: 18.2
Parent bin: Protein modification
Child terms with annotated genes: Protein modification > acetylation > NatA/NatE N-terminal acetylase complexes (3); Protein modification > acetylation > NatB N-terminal acetylase complex (2); Protein modification > acetylation > NatC N-terminal acetylase complex (3); Protein modification > acetylation > N-terminal acetylase (NatD) (1); Protein modification > acetylation > N-terminal acetylase (NatF/NAA60) (1); Protein modification > acetylation > N-terminal acetylase (NatG/NAA70) (1); Protein modification > acetylation > protein deacetylase (1)
